Organism: Danio rerio
Source: CellChatDB

Ligand -> receptor pairs (+ joins subunits):
- efna1a -> epha3 (cell-cell contact; PMID 15114347)
- efna1b -> epha3 (cell-cell contact; PMID 15114347)
- efna1a -> epha4a (cell-cell contact; PMID 15114347)
- efna1a -> epha4l (cell-cell contact; PMID 15114347)
- efna1b -> epha4a (cell-cell contact; PMID 15114347)
- efna1b -> epha4l (cell-cell contact; PMID 15114347)
- efna2a -> epha3 (cell-cell contact; PMID 15114347)
- efna2b -> epha3 (cell-cell contact; PMID 15114347)
- efna2a -> epha4a (cell-cell contact; PMID 15114347)
- efna2a -> epha4l (cell-cell contact; PMID 15114347)
- efna2b -> epha4a (cell-cell contact; PMID 15114347)
- efna2b -> epha4l (cell-cell contact; PMID 15114347)
- efna3b -> epha3 (cell-cell contact; PMID 15114347)
- efna3b -> epha4a (cell-cell contact; PMID 15114347)
- efna3b -> epha4l (cell-cell contact; PMID 15114347)
- efna5a -> epha3 (cell-cell contact; PMID 15114347)
- efna5b -> epha3 (cell-cell contact; PMID 15114347)
- efna5a -> epha4a (cell-cell contact; PMID 15114347)
- efna5a -> epha4l (cell-cell contact; PMID 15114347)
- efna5b -> epha4a (cell-cell contact; PMID 15114347)
- efna5b -> epha4l (cell-cell contact; PMID 15114347)
- efna5a -> ephb2b (cell-cell contact; PMID 15107857, 15114347)
- efna5a -> ephb2a (cell-cell contact; PMID 15107857, 15114347)
- efna5b -> ephb2b (cell-cell contact; PMID 15107857, 15114347)
- efna5b -> ephb2a (cell-cell contact; PMID 15107857, 15114347)

Ligand-side genes: efna1a; efna1b; efna2a; efna2b; efna3b; efna5a; efna5b (Ephrin-A5b)
Receptor genes: epha3 (Ephrin type-A receptor 3); epha4a (Ephrin type-A receptor 4a (Fragment)); epha4l; ephb2a; ephb2b

Signalling family: EPHA signalling